# Alanine, aspartate and glutamate metabolism - Acetivibrio thermocellus ATCC 27405
KEGG pathway cth00250
Organism: Acetivibrio thermocellus ATCC 27405 (Prokaryotes > Bacteria > Clostridia > Acetivibrio)
Derived from the reference map by orthology, which does not show that the pathway is active here.
Class: Metabolism > Amino acid metabolism

Reactions:
L-Glutamate <=> Ammonia + 2-Oxoglutarate. L-Glutamate + NADP+ + H2O <=> 2-Oxoglutarate + Ammonia + NADPH + H+ (R00248, EC 1.4.1.13, 1.4.1.4). Catalysed by glutamate dehydrogenase (NADP+): Cthe_0374; glutamate synthase (NADPH) small chain: Cthe_0372.
L-Glutamine + 2-Oxoglutarate => L-Glutamate. 2 L-Glutamate + NADP+ <=> L-Glutamine + 2-Oxoglutarate + NADPH + H+ (R00114, EC 1.4.1.13). Catalysed by glutamate synthase (NADPH) small chain: Cthe_0372.
L-Glutamate => L-Glutamine. ATP + L-Glutamate + Ammonia <=> ADP + Orthophosphate + L-Glutamine (R00253, EC 6.3.1.2). Catalysed by glutamine synthetase: Cthe_0196, Cthe_0202, Cthe_0863, Cthe_1539.
L-Glutamine => Ammonia + L-Glutamate. L-Glutamine + H2O <=> L-Glutamate + Ammonia (R00256, EC 6.3.5.5). Catalysed by carbamoyl-phosphate synthase large subunit: Cthe_0949, Cthe_1868; carbamoyl-phosphate synthase small subunit: Cthe_0950, Cthe_1867.
L-Glutamine => Carbamoyl phosphate. 2 ATP + L-Glutamine + HCO3- + H2O <=> 2 ADP + Orthophosphate + L-Glutamate + Carbamoyl phosphate (R00575, EC 6.3.5.5). Catalysed by carbamoyl-phosphate synthase large subunit: Cthe_0949, Cthe_1868; carbamoyl-phosphate synthase small subunit: Cthe_0950, Cthe_1867.
L-Glutamine => D-Glucosamine 6-phosphate. L-Glutamine + D-Fructose 6-phosphate <=> L-Glutamate + D-Glucosamine 6-phosphate (R00768, EC 2.6.1.16). Catalysed by glutamine---fructose-6-phosphate transaminase (isomerizing): Cthe_1162.
L-Glutamine => 5-Phosphoribosylamine. 5-Phosphoribosylamine + Diphosphate + L-Glutamate <=> L-Glutamine + 5-Phospho-alpha-D-ribose 1-diphosphate + H2O (R01072, EC 2.4.2.14). Catalysed by amidophosphoribosyltransferase: Cthe_1249.
L-Aspartate <=> Oxaloacetate. L-Aspartate + 2-Oxoglutarate <=> Oxaloacetate + L-Glutamate (R00355, EC 2.6.1.1). Catalysed by aspartate aminotransferase: Cthe_0755; aspartate aminotransferase: Cthe_0580.
L-Aspartate => Oxaloacetate. L-Aspartate + H2O + Oxygen <=> Oxaloacetate + Ammonia + Hydrogen peroxide (R00357, EC 1.4.3.16). Catalysed by L-aspartate oxidase: Cthe_2355.
L-Aspartate => L-Asparagine. ATP + L-Aspartate + Ammonia <=> AMP + Diphosphate + L-Asparagine (R00483, EC 6.3.1.1). Catalysed by aspartate--ammonia ligase: Cthe_0069.
L-Aspartate <=> L-Asparagine. ATP + L-Aspartate + L-Glutamine + H2O <=> AMP + Diphosphate + L-Asparagine + L-Glutamate (R00578, EC 6.3.5.4). Catalysed by asparagine synthase (glutamine-hydrolysing): Cthe_0556.
L-Aspartate => N6-(1,2-Dicarboxyethyl)-AMP. GTP + IMP + L-Aspartate <=> GDP + Orthophosphate + N6-(1,2-Dicarboxyethyl)-AMP (R01135, EC 6.3.4.4). Catalysed by adenylosuccinate synthase: Cthe_3093.
N6-(1,2-Dicarboxyethyl)-AMP => Fumarate. N6-(1,2-Dicarboxyethyl)-AMP <=> Fumarate + AMP (R01083, EC 4.3.2.2). Catalysed by adenylosuccinate lyase: Cthe_0741.
L-Aspartate => N-Carbamoyl-L-aspartate. Carbamoyl phosphate + L-Aspartate <=> Orthophosphate + N-Carbamoyl-L-aspartate (R01397, EC 2.1.3.2). Catalysed by aspartate carbamoyltransferase catalytic subunit: Cthe_0953.
L-Aspartate => N-(L-Arginino)succinate. ATP + L-Citrulline + L-Aspartate <=> AMP + Diphosphate + N-(L-Arginino)succinate (R01954, EC 6.3.4.5). Catalysed by argininosuccinate synthase: Cthe_0179.
N-(L-Arginino)succinate => Fumarate. N-(L-Arginino)succinate <=> Fumarate + L-Arginine (R01086, EC 4.3.2.1). Catalysed by argininosuccinate lyase: Cthe_0178.
